Glyoxylate cycle in Planotetraspora kaengkrachanensis

Class: Carbohydrate metabolism. Proteins placed by automatic annotation (unreviewed entries).

Sub-pathway: (S)-malate from isocitrate
Step 2 of 2: malate synthase (EC 2.3.3.9). Genes: aceB (Pka01_23090, A0A8J3LUV1)
  glyoxylate + acetyl-CoA + H2O = (S)-malate + CoA + H(+) [RHEA:18181]
